CDP-diacylglycerol biosynthesis in Debaryomyces hansenii CBS767

Class: Phospholipid metabolism. Proteins placed by automatic annotation (unreviewed entries).

Sub-pathway: CDP-diacylglycerol from sn-glycerol 3-phosphate
Step 3 of 3: phosphatidate cytidylyltransferase (EC 2.7.7.41). Genes: DEHA2E22462g (Q6BNE3)
  a 1,2-diacyl-sn-glycero-3-phosphate + CTP + H(+) = a CDP-1,2-diacyl-sn-glycerol + diphosphate [RHEA:16229]

Not placed at a step:
Other members. Genes: DEHA2F19008g (Q6BKV0)
